Organism: Petunia axillaris
Source: MapMan bin assignment (PLAZA 5.0)

Genes assigned to this bin (1):
- Peaxi162Scf00328g00616

MapMan bin: DNA damage response > DNA damage sensing and signalling > DNA damage checkpoint activation > 9-1-1 complex recruiting factor (RAD17)
Identifier: 14.1.3.3
Parent bin: DNA damage response > DNA damage sensing and signalling > DNA damage checkpoint activation
